Organism: Fundulus heteroclitus. Proteins placed by automatic annotation (unreviewed entries).

Other members. Genes: ENSFHEG00000001607.1 (A0A3Q2NPD9), ENSFHEG00000010932.1 (A0A3Q2QIM4), ENSFHEG00000019441.1 (A0A3Q2QXE3)

Pathway: glycogen metabolism (glycan biosynthesis) in Fundulus heteroclitus.
